Dimethylallyl diphosphate biosynthesis in Halcyon senegalensis

Class: Isoprenoid biosynthesis. Proteins placed by automatic annotation (unreviewed entries).

Sub-pathway: dimethylallyl diphosphate from isopentenyl diphosphate
Step 1 of 1: isopentenyl-diphosphate Delta-isomerase (EC 5.3.3.2). Genes: Idi1 (HALSEN_R06853, A0A851YVM2)
  isopentenyl diphosphate = dimethylallyl diphosphate [RHEA:23284]
